Menaquinone biosynthesis in Streptomyces phyllanthi

Class: Quinol/quinone metabolism. Proteins placed by automatic annotation (unreviewed entries).

Sub-pathway: menaquinol from 1,4-dihydroxy-2-naphthoate
Step 2 of 2: demethylmenaquinone methyltransferase (EC 2.1.1.163). Genes: menG (FNH04_14210, A0A5N8W290)
  a 2-demethylmenaquinol + S-adenosyl-L-methionine = a menaquinol + S-adenosyl-L-homocysteine + H(+) [RHEA:42640]

Not placed at a step:
Member: futalosine hydrolase (EC 3.2.2.26). Genes: mqnB (FNH04_19105, A0A5N8W496)
  futalosine + H2O = dehypoxanthine futalosine + hypoxanthine [RHEA:25904]
Member: aminodeoxyfutalosine synthase (EC 2.5.1.120). Genes: mqnE (FNH04_35120, A0A5N8WBU0)
  3-[(1-carboxyvinyl)-oxy]benzoate + S-adenosyl-L-methionine + H2O = 6-amino-6-deoxyfutalosine + hydrogencarbonate + L-methionine + H(+) [RHEA:33075]
Member: cyclic dehypoxanthinyl futalosine synthase (EC 1.21.98.1). Genes: mqnC (FNH04_36975, A0A5N8WD98)
  dehypoxanthine futalosine + S-adenosyl-L-methionine = cyclic dehypoxanthinylfutalosinate + 5'-deoxyadenosine + L-methionine + H(+) [RHEA:33083]
Member: 5,8-dihydroxy-2-naphthoate synthase (EC 4.1.99.29). Genes: mqnD (FNH04_19110, A0A5N8W362)
  cyclic dehypoxanthinylfutalosinate = 1,4-dihydroxy-6-naphthoate + dihydroxyacetone [RHEA:33087]
Member: chorismate dehydratase (EC 4.2.1.151). Genes: mqnA (FNH04_36990, A0A5N8WDT7)
  chorismate = 3-[(1-carboxyvinyl)-oxy]benzoate + H2O [RHEA:40051]
